Organism: Solilutibacter pythonis. Proteins placed by automatic annotation (unreviewed entries).

Sub-pathway: protoheme from protoporphyrin-IX
Step 1 of 1: protoporphyrin ferrochelatase (EC 4.98.1.1); coproporphyrin ferrochelatase (EC 4.99.1.9). Genes: hemH (EBB59_12080, A0A3M2HI88)
  heme b + 2 H(+) = protoporphyrin IX + Fe(2+) [RHEA:22584]
  Fe-coproporphyrin III + 2 H(+) = coproporphyrin III + Fe(2+) [RHEA:49572]

Pathway: protoheme biosynthesis (porphyrin-containing compound metabolism) in Solilutibacter pythonis.
